Carbohydrates and related molecules in Bacillus novalis FJAT 14227
Subsystem of EMBL GEMs Bacillus novalis FJAT 14227, a genome-scale metabolic model of Bacillus novalis FJAT 14227. It holds 14 reactions and 12 genes.
The model file names no subsystems; reactions are grouped by the subsystem or pathway that their identifiers have in BiGG, VMH, KEGG or MetaCyc, so a group may be only a fragment of its pathway.

1. Beta glucosidase  cellobiose, EC 3.2.1.21, 3.2.1.74
   H2O + Cellobiose → 2 D-Glucose  (extracellular space)
   Genes: WP_066093301.1

2. Beta glucosidase  methyl alpha D glucoside, EC 3.2.1.21
   H2O + Alpha Methyl D glucoside → D-Glucose + Methanol  (extracellular space)
   Genes: WP_066093301.1

3. Beta glucosidase, EC 3.2.1.21
   H2O + Beta Methylglucoside → D-Glucose + Methanol  (extracellular space)
   Genes: WP_066093301.1

4. FORAMD, EC 3.5.1.49
   H2O + Formamide → Formate + Ammonium  (cytosol)

5. Galactarate dehydratase, EC 4.2.1.42
   D Galactarate → H2O + 5 Dehydro 4 deoxy D glucarate  (cytosol)
   Genes: WP_066095725.1

6. 5 dehydro 4 deoxyglucarate aldolase, EC 4.1.2.20
   5 Dehydro 4 deoxy D glucarate → Pyruvate + 2 Hydroxy 3 oxopropanoate  (cytosol)

7. 2 hydroxy 3 oxopropionate reductase  NAD, EC 1.1.1, 1.1.1.60
   (R)-Glycerate + NAD+ ⇌ H+ + NADH + 2 Hydroxy 3 oxopropanoate  (cytosol)
   Genes: WP_066084822.1

8. Glucarate dehydratase, EC 4.2.1.40
   D-Glucarate → H2O + 5 Dehydro 4 deoxy D glucarate  (cytosol)
   Genes: WP_066095741.1

9. Gluconokinase, EC 2.7.1.12
   ATP + D Gluconate → 6-Phospho-D-gluconate + ADP + H+  (cytosol)
   Genes: WP_066083205.1

10. Inositol catabolic reactions  lumped
   ATP + 2-Inosose → ADP + Dihydroxyacetone phosphate + 2 H+ + Malonate semialdehyde  (cytosol)

11. Maltodextrin glucosidase  dextrin
   2 H2O + Dextrin → 2 D-Glucose  (cytosol)
   Genes: WP_066083340.1

12. B phosphoglucomutase, EC 5.4.2.6
   Beta D glucose 6 phosphate ⇌ Beta D Glucose 1 phosphate  (cytosol)
   Genes: WP_066092447.1

13. Salicin 6 phosphate glucohydrolase, EC 3.2.1.86
   H2O + Salicin 6-phosphate → D-Glucose 6-phosphate + 2 Hydroxymethyl phenol  (cytosol)
   Genes: WP_066092505.1 or WP_066092526.1

14. Succinate dehydrogenase
   FADH2 [cytosol] + 2 H+ [extracellular space] + Menaquinone 7 [cytosol] → FAD [cytosol] + 2 H+ [cytosol] + Menaquinol 7 [cytosol]
   Genes: WP_066090631.1 and WP_066090634.1 and WP_066090636.1